Pyruvate oxidation in Hyperthermus butylicus DSM 5456

Genome GCF_000015145.1 (Crenarchaeota); 4 of 10 orthologous groups present.

- PorA, Pyruvate:ferredoxin oxidoreductase or related 2-oxoacid:ferredoxin oxidoreductase, alpha subunit (COG0674; EC 1.2.7.1): HBUT_RS03475 (WP_011821843.1, 418 aa), HBUT_RS03820 (WP_011821902.1, 406 aa), HBUT_RS09830 (WP_267195220.1, 103 aa)
- PorB, Pyruvate:ferredoxin oxidoreductase or related 2-oxoacid:ferredoxin oxidoreductase, beta subunit (COG1013; EC 1.2.7.1): HBUT_RS03480 (WP_011821844.1, 315 aa), HBUT_RS03815 (WP_011821901.1, 302 aa), HBUT_RS05140 (WP_011822148.1, 322 aa)
- PorG, Pyruvate:ferredoxin oxidoreductase or related 2-oxoacid:ferredoxin oxidoreductase, gamma subunit (COG1014; EC 1.2.7.1): HBUT_RS03465 (WP_011821841.1, 192 aa), HBUT_RS03830 (WP_011821904.1, 208 aa), HBUT_RS07610 (WP_011822598.1, 202 aa), HBUT_RS08500 (WP_011822759.1, 199 aa)
- PorD, Pyruvate:ferredoxin oxidoreductase or related 2-oxoacid:ferredoxin oxidoreductase, delta subunit (COG1144; EC 1.2.7.1): HBUT_RS03470 (WP_048061740.1, 111 aa), HBUT_RS03825 (WP_228546764.1, 63 aa)
Not found in this genome: AcoB (COG0022), AceF (COG0508), AcoA (COG1071), PflD (COG1882), AceE (COG2609), PDC1 (COG3961)
